A KEGG organism pathway
Organism: Parasphingopyxis sp. CP4 (Prokaryotes > Bacteria > Alphaproteobacteria > Parasphingopyxis)
The steps and any description are KEGG's general ones. This genome's genes are matched to them by orthology.

Reaction sequence 1
Step 1: Acetyl-CoA + Oxaloacetate <=> Citrate. Citrate + CoA <=> Acetyl-CoA + H2O + Oxaloacetate (R00351, EC 2.3.3.1). Catalysed by citrate synthase: HFP51_05465.
Step 2: Citrate <=> Isocitrate. Citrate <=> cis-Aconitate + H2O (R01325, EC 4.2.1.3). Catalysed by aconitate hydratase A / 2-methylisocitrate dehydratase: acnA (HFP51_12740). Then: Isocitrate <=> cis-Aconitate + H2O (R01900, EC 4.2.1.3). Catalysed by aconitate hydratase A / 2-methylisocitrate dehydratase: acnA. Alternatively: Citrate <=> Isocitrate (R01324, EC 4.2.1.3). Catalysed by aconitate hydratase A / 2-methylisocitrate dehydratase: acnA.
Step 3: Isocitrate => 2-Oxoglutarate. Isocitrate + NADP+ <=> Oxalosuccinate + NADPH + H+ (R01899, EC 1.1.1.42). Catalysed by isocitrate dehydrogenase: HFP51_04290. Then: Oxalosuccinate <=> 2-Oxoglutarate + CO2 (R00268, EC 1.1.1.42). Catalysed by isocitrate dehydrogenase: HFP51_04290. Alternatively: Isocitrate + NADP+ <=> 2-Oxoglutarate + CO2 + NADPH + H+ (R00267, EC 1.1.1.42). Catalysed by isocitrate dehydrogenase: HFP51_04290.
Step 4: 2-Oxoglutarate + Enzyme N6-(lipoyl)lysine => [Dihydrolipoyllysine-residue succinyltransferase] S-succinyldihydrolipoyllysine. 2-Oxoglutarate + Thiamin diphosphate <=> 3-Carboxy-1-hydroxypropyl-ThPP + CO2 (R00621, EC 1.2.4.2). Catalysed by 2-oxoglutarate dehydrogenase E1 component: HFP51_08370. Then: 3-Carboxy-1-hydroxypropyl-ThPP + Enzyme N6-(lipoyl)lysine <=> [Dihydrolipoyllysine-residue succinyltransferase] S-succinyldihydrolipoyllysine + Thiamin diphosphate (R03316, EC 1.2.4.2). Catalysed by 2-oxoglutarate dehydrogenase E1 component: HFP51_08370. Alternatively: 2-Oxoglutarate + Enzyme N6-(lipoyl)lysine <=> [Dihydrolipoyllysine-residue succinyltransferase] S-succinyldihydrolipoyllysine + CO2 (R01700, EC 1.2.4.2). Catalysed by 2-oxoglutarate dehydrogenase E1 component: HFP51_08370.
Step 5: [Dihydrolipoyllysine-residue succinyltransferase] S-succinyldihydrolipoyllysine <=> Succinyl-CoA + Enzyme N6-(dihydrolipoyl)lysine. Succinyl-CoA + Enzyme N6-(dihydrolipoyl)lysine <=> CoA + [Dihydrolipoyllysine-residue succinyltransferase] S-succinyldihydrolipoyllysine (R02570, EC 2.3.1.61). Catalysed by 2-oxoglutarate dehydrogenase E2 component (dihydrolipoamide succinyltransferase): odhB (HFP51_08365).
Step 6: Enzyme N6-(dihydrolipoyl)lysine <=> Enzyme N6-(lipoyl)lysine. Enzyme N6-(dihydrolipoyl)lysine + NAD+ <=> Enzyme N6-(lipoyl)lysine + NADH + H+ (R07618, EC 1.8.1.4). Catalysed by dihydrolipoyl dehydrogenase: lpdA (HFP51_08355), lpdA (HFP51_14170).
Alternative to steps 4-5: 2-Oxoglutarate <=> Succinyl-CoA. 2 Reduced ferredoxin + Succinyl-CoA + CO2 + 2 H+ <=> 2 Oxidized ferredoxin + 2-Oxoglutarate + CoA (R01197, EC 1.2.7.11, 1.2.7.3). Catalysed by 2-oxoglutarate/2-oxoacid ferredoxin oxidoreductase subunit alpha: HFP51_03655; 2-oxoglutarate/2-oxoacid ferredoxin oxidoreductase subunit beta: HFP51_03660.
Step 7: Succinyl-CoA <=> Succinate. ATP + Succinate + CoA <=> ADP + Orthophosphate + Succinyl-CoA (R00405, EC 6.2.1.5). Catalysed by succinyl-CoA synthetase alpha subunit: sucD (HFP51_08375); succinyl-CoA synthetase beta subunit: sucC (HFP51_11880).
Step 8: Succinate <=> Fumarate. Quinone + Succinate <=> Hydroquinone + Fumarate (R02164, EC 1.3.5.1). Catalysed by succinate dehydrogenase flavoprotein subunit: HFP51_08435; succinate dehydrogenase iron-sulfur subunit: HFP51_08400; succinate dehydrogenase cytochrome b subunit: sdhC (HFP51_08445); succinate dehydrogenase membrane anchor subunit: sdhD (HFP51_08440).
Step 9: Fumarate <=> (S)-Malate. (S)-Malate <=> Fumarate + H2O (R01082, EC 4.2.1.2). Catalysed by fumarate hydratase, class II: fumC (HFP51_12005).
Step 10: (S)-Malate <=> Oxaloacetate. (S)-Malate + NAD+ <=> Oxaloacetate + NADH + H+ (R00342, EC 1.1.1.37). Catalysed by malate dehydrogenase: mdh (HFP51_08380).

Reaction sequence 2
Step 1: Pyruvate + Thiamin diphosphate => 2-(alpha-Hydroxyethyl)thiamine diphosphate. Pyruvate + Thiamin diphosphate <=> 2-(alpha-Hydroxyethyl)thiamine diphosphate + CO2 (R00014, EC 1.2.4.1). Catalysed by pyruvate dehydrogenase E1 component subunit alpha: pdhA (HFP51_04665); pyruvate dehydrogenase E1 component subunit beta: HFP51_04660.
Step 2: 2-(alpha-Hydroxyethyl)thiamine diphosphate + Enzyme N6-(lipoyl)lysine <=> [Dihydrolipoyllysine-residue acetyltransferase] S-acetyldihydrolipoyllysine + Thiamin diphosphate (R03270, EC 1.2.4.1). Catalysed by pyruvate dehydrogenase E1 component subunit alpha: pdhA; pyruvate dehydrogenase E1 component subunit beta: HFP51_04660.
Step 3: [Dihydrolipoyllysine-residue acetyltransferase] S-acetyldihydrolipoyllysine <=> Acetyl-CoA + Enzyme N6-(dihydrolipoyl)lysine. Acetyl-CoA + Enzyme N6-(dihydrolipoyl)lysine <=> CoA + [Dihydrolipoyllysine-residue acetyltransferase] S-acetyldihydrolipoyllysine (R02569, EC 2.3.1.12). Catalysed by pyruvate dehydrogenase E2 component (dihydrolipoyllysine-residue acetyltransferase): HFP51_14160.
Alternative to steps 1-3: Pyruvate => Acetyl-CoA. Pyruvate + CoA + NAD+ <=> Acetyl-CoA + CO2 + NADH + H+ (R00209, EC 1.2.1.104). Catalysed by pyruvate dehydrogenase E1 component subunit alpha: pdhA; pyruvate dehydrogenase E1 component subunit beta: HFP51_04660; dihydrolipoyl dehydrogenase: lpdA; pyruvate dehydrogenase E2 component (dihydrolipoyllysine-residue acetyltransferase): HFP51_14160. Alternatively: 2 Reduced ferredoxin + Acetyl-CoA + CO2 + 2 H+ <=> 2 Oxidized ferredoxin + Pyruvate + CoA (R01196, EC 1.2.7.11). Catalysed by 2-oxoglutarate/2-oxoacid ferredoxin oxidoreductase subunit alpha: HFP51_03655; 2-oxoglutarate/2-oxoacid ferredoxin oxidoreductase subunit beta: HFP51_03660.
Step 4: Enzyme N6-(dihydrolipoyl)lysine <=> Enzyme N6-(lipoyl)lysine. Reaction R07618 (lpdA), as in step 6 of reaction sequence 1.

Further reactions
Oxaloacetate => Phosphoenolpyruvate. ATP + Oxaloacetate <=> ADP + Phosphoenolpyruvate + CO2 (R00341, EC 4.1.1.49). Catalysed by phosphoenolpyruvate carboxykinase (ATP): HFP51_04085.

Compounds on the reference map, across all species
Pyruvate; Acetyl-CoA; 2-Oxoglutarate; Oxaloacetate; Succinate; Thiamin diphosphate; Phosphoenolpyruvate; Succinyl-CoA; Fumarate; (S)-Malate; Citrate; Isocitrate; cis-Aconitate; 2-(alpha-Hydroxyethyl)thiamine diphosphate; Oxalosuccinate; 3-Carboxy-1-hydroxypropyl-ThPP; Enzyme N6-(lipoyl)lysine; Enzyme N6-(dihydrolipoyl)lysine; [Dihydrolipoyllysine-residue succinyltransferase] S-succinyldihydrolipoyllysine; [Dihydrolipoyllysine-residue acetyltransferase] S-acetyldihydrolipoyllysine

This pathway is Citrate cycle (TCA cycle) - Parasphingopyxis sp. CP4.
KEGG pathway parp00020
Class: Metabolism > Carbohydrate metabolism

The citrate cycle (TCA cycle, Krebs cycle) is an important aerobic pathway for the final steps of the oxidation of carbohydrates and fatty acids. The cycle starts with acetyl-CoA, the activated form of acetate, derived from glycolysis and pyruvate oxidation for carbohydrates and from beta oxidation of fatty acids. The two-carbon acetyl group in acetyl-CoA is transferred to the four-carbon compound of oxaloacetate to form the six-carbon compound of citrate. In a series of reactions two carbons in citrate are oxidized to CO2 and the reaction pathway supplies NADH for use in the oxidative phosphorylation and other metabolic processes. The pathway also supplies important precursor metabolites including 2-oxoglutarate. At the end of the cycle the remaining four-carbon part is transformed back to oxaloacetate. According to the genome sequence data, many organisms seem to lack genes for the full cycle, but contain genes for specific segments.

Modules complete in this genome
Citrate cycle, first carbon oxidation, oxaloacetate => 2-oxoglutarate (M00010)
Citrate cycle, second carbon oxidation, 2-oxoglutarate => oxaloacetate (M00011)
Gluconeogenesis, oxaloacetate => fructose-6P (M00003)
Citrate cycle (TCA cycle, Krebs cycle) (M00009)
Pyruvate oxidation, pyruvate => acetyl-CoA (M00307)

Related pathways
Glycolysis / Gluconeogenesis; Ascorbate and aldarate metabolism; Fatty acid biosynthesis; Fatty acid degradation; Oxidative phosphorylation; Arginine biosynthesis; Alanine, aspartate and glutamate metabolism; Valine, leucine and isoleucine degradation; Tyrosine metabolism; D-Amino acid metabolism; Glyoxylate and dicarboxylate metabolism
